Porphyrin metabolism - Pontibacter actiniarum
KEGG pathway pact00860
Organism: Pontibacter actiniarum (Prokaryotes > Bacteria > Bacteroidota > Pontibacter)
The steps and any description are KEGG's general ones. This genome's genes are matched to them by orthology.
Only part of this genome's gene assignments is listed here.
Class: Metabolism > Metabolism of cofactors and vitamins

Porphyrins are a group of chemical compounds with the backbone ring structure consisting of four linked pyrrole units. Metal complexes of porphyrins, as well as those of corrinoids with the one-carbon shorter ring structure, play important biological roles. They include iron-containing heme, magnesium-containing chlorophyll, nickel-containing coenzyme F430 and cobalt-containing cobamide (such as vitamin B12 coenzyme) as shown in this map.

## Heme biosynthesis, plants and bacteria, glutamate => heme (module M00121, complete in this genome)
(1) L-Glutamate => L-Glutamyl-tRNA(Glu). tRNA(Glu) + L-Glutamate + ATP <=> L-Glutamyl-tRNA(Glu) + Diphosphate + AMP (R05578, EC 6.1.1.17). Catalysed by glutamyl-tRNA synthetase: CA264_15600, CA264_17580.
(2) L-Glutamyl-tRNA(Glu) => (S)-4-Amino-5-oxopentanoate. L-Glutamyl-tRNA(Glu) + NADPH + H+ <=> (S)-4-Amino-5-oxopentanoate + tRNA(Glu) + NADP+ (R04109, EC 1.2.1.70). Catalysed by glutamyl-tRNA reductase: CA264_08470, CA264_13895, CA264_17835.
(3) (S)-4-Amino-5-oxopentanoate => 5-Aminolevulinate. 5-Aminolevulinate <=> (S)-4-Amino-5-oxopentanoate (R02272, EC 5.4.3.8). Catalysed by glutamate-1-semialdehyde 2,1-aminomutase: CA264_08035.
(4) 5-Aminolevulinate => Porphobilinogen. 2 5-Aminolevulinate <=> Porphobilinogen + 2 H2O (R00036, EC 4.2.1.24). Catalysed by porphobilinogen synthase: CA264_18205.
(5) Porphobilinogen => Hydroxymethylbilane. 4 Porphobilinogen + H2O <=> Hydroxymethylbilane + 4 Ammonia (R00084, EC 2.5.1.61). Catalysed by hydroxymethylbilane synthase: CA264_19915.
(6) Hydroxymethylbilane => Uroporphyrinogen III. Hydroxymethylbilane <=> Uroporphyrinogen III + H2O (R03165, EC 4.2.1.75). Catalysed by uroporphyrinogen-III synthase: CA264_16380.
(7) Uroporphyrinogen III => Coproporphyrinogen III. Uroporphyrinogen III <=> Coproporphyrinogen III + 4 CO2 (R03197, EC 4.1.1.37). Catalysed by uroporphyrinogen decarboxylase: CA264_01135.
(8) Coproporphyrinogen III => Protoporphyrinogen IX. Coproporphyrinogen III + Oxygen <=> Protoporphyrinogen IX + 2 CO2 + 2 H2O (R03220, EC 1.3.3.3). Catalysed by coproporphyrinogen III oxidase: CA264_05715. Alternatively: Coproporphyrinogen III + 2 S-Adenosyl-L-methionine <=> Protoporphyrinogen IX + 2 CO2 + 2 L-Methionine + 2 5'-Deoxyadenosine (R06895, EC 1.3.98.3). Catalysed by oxygen-independent coproporphyrinogen III oxidase: CA264_03125.
(9) Protoporphyrinogen IX => Protoporphyrin. Protoporphyrinogen IX + 3 Oxygen <=> Protoporphyrin + 3 Hydrogen peroxide (R03222, EC 1.3.3.4). Catalysed by protoporphyrinogen/coproporphyrinogen III oxidase: CA264_01575.
(10) Protoporphyrin => Heme. Protoporphyrin + Fe2+ <=> Heme + 2 H+ (R00310, EC 4.98.1.1). Catalysed by protoporphyrin/coproporphyrin ferrochelatase: CA264_15130.

## Heme biosynthesis, bacteria, glutamyl-tRNA => coproporphyrin III => heme (module M00926, partly present)
(1) L-Glutamyl-tRNA(Glu) => (S)-4-Amino-5-oxopentanoate. Reaction R04109 (CA264_08470, CA264_13895, CA264_17835), as in step 2 of module M00121.
(2) (S)-4-Amino-5-oxopentanoate => 5-Aminolevulinate. Reaction R02272 (CA264_08035), as in step 3 of module M00121.
(3) 5-Aminolevulinate => Porphobilinogen. Reaction R00036 (CA264_18205), as in step 4 of module M00121.
(4) Porphobilinogen => Hydroxymethylbilane. Reaction R00084 (CA264_19915), as in step 5 of module M00121.
(5) Hydroxymethylbilane => Uroporphyrinogen III. Reaction R03165 (CA264_16380), as in step 6 of module M00121.
(6) Uroporphyrinogen III => Coproporphyrinogen III. Reaction R03197 (CA264_01135), as in step 7 of module M00121.
(7) Coproporphyrinogen III => Coproporphyrin III. Coproporphyrinogen III + 3 Oxygen <=> Coproporphyrin III + 3 Hydrogen peroxide (R04178, EC 1.3.3.15). Catalysed by protoporphyrinogen/coproporphyrinogen III oxidase: CA264_01575.
(8) Coproporphyrin III => Fe-coproporphyrin III. Fe-coproporphyrin III + 2 H+ <=> Coproporphyrin III + Fe2+ (R11329, EC 4.99.1.9). Catalysed by protoporphyrin/coproporphyrin ferrochelatase: CA264_15130.
(9) Fe-coproporphyrin III => Heme. Reaction R11522.

## Further reactions
- Uroporphyrinogen III => Precorrin 2. 2 S-Adenosyl-L-methionine + Uroporphyrinogen III <=> 2 S-Adenosyl-L-homocysteine + Precorrin 2 (R03194, EC 2.1.1.107). Catalysed by uroporphyrin-III C-methyltransferase: CA264_02520.
- Cob(II)yrinate a,c diamide => Adenosyl cobyrinate a,c diamide. 2 ATP + 2 Cob(II)yrinate a,c diamide + [Reduced NADPH---hemoprotein reductase] <=> 2 Triphosphate + 2 Adenosyl cobyrinate a,c diamide + [Oxidized NADPH---hemoprotein reductase] (R12184, EC 2.5.1.17). Catalysed by cob(I)alamin adenosyltransferase: CA264_00170.
- Cob(I)yrinate a,c diamide => Adenosyl cobyrinate a,c diamide. Cob(I)yrinate a,c diamide + ATP <=> Adenosyl cobyrinate a,c diamide + Triphosphate (R05220, EC 2.5.1.17). Catalysed by cob(I)alamin adenosyltransferase: CA264_00170.
- Uroporphyrinogen I => Coproporphyrinogen I. Uroporphyrinogen I <=> Coproporphyrinogen I + 4 CO2 (R04972, EC 4.1.1.37). Catalysed by uroporphyrinogen decarboxylase: CA264_01135.
- Protoporphyrin => Magnesium protoporphyrin. ATP + Protoporphyrin + Magnesium cation + H2O <=> ADP + Orthophosphate + Magnesium protoporphyrin + 2 H+ (R03877, EC 6.6.1.1). Catalysed by magnesium chelatase subunit I: CA264_00310.
- Heme => Heme O. Heme + H2O + trans,trans-Farnesyl diphosphate <=> Heme O + Diphosphate (R07411, EC 2.5.1.141). Catalysed by heme o synthase: CA264_01325.
- Heme O => Heme A. Heme O + H2O + 2 Acceptor <=> Heme A + 2 Reduced acceptor (R07412, EC 1.17.99.9). Catalysed by heme a synthase: CA264_01320.
- Cob(I)alamin => Cobamide coenzyme. ATP + Cob(I)alamin <=> Triphosphate + Cobamide coenzyme (R01492, EC 2.5.1.17). Catalysed by cob(I)alamin adenosyltransferase: CA264_00170.
- Cobinamide => Adenosyl cobinamide. ATP + Cobinamide <=> Triphosphate + Adenosyl cobinamide (R07268, EC 2.5.1.17). Catalysed by cob(I)alamin adenosyltransferase: CA264_00170.

## Modules complete in this genome
- Heme biosynthesis, plants and bacteria, glutamate => heme (M00121)
